Lysosome - Auxenochlorella protothecoides
KEGG pathway apro04142
Organism: Auxenochlorella protothecoides (Eukaryotes > Plants > Green algae > Trebouxiophyceae)
Projected from a reference pathway through KEGG orthologs, so not all of it need apply to this organism.
Class: Cellular Processes > Transport and catabolism

Genes
F751_2974: Clathrin heavy chain 1 [K04646]
F751_2983: AP-2 complex subunit alpha-1 [K11824]
F751_3673: AP-2 complex subunit mu [K11826]
F751_3947: AP-2 complex subunit sigma [K11827]
F751_6320: AP-1 complex subunit gamma-2 [K12391]
F751_3764: Beta-adaptin-like protein C [K12392]
F751_1974: AP-1 complex subunit mu-1-I [K12393]
F751_2161: AP-1 complex subunit sigma-1 [K12394]
F751_2914: AP-4 complex subunit epsilon [K12400]
F751_3742: AP-2 complex subunit mu [K12402]
F751_2039: AP-4 complex subunit sigma [K12403]
F751_5165: Protein btn-1 [K12389]
F751_6345: Vacuolar protein sorting-associated protein 29 [K18467]
F751_3132: Vacuolar protein sorting-associated protein 35 [K18468]
F751_0321: Vacuolar protein sorting-associated protein 26B [K18466]
F751_6593: Ras-related protein Rab7 [K07897; EC 3.6.5.2]
F751_4958: V-type proton ATPase catalytic subunit A isoform 1 [K02145; EC 7.1.2.2]
F751_1409: V-type proton ATPase subunit B 1 [K02147]
F751_2685: V-type proton ATPase subunit C [K02148]
F751_2657: V-type proton ATPase subunit D [K02149]
F751_2021: V-type proton ATPase subunit E [K02150]
F751_3977: V-type proton ATPase subunit F [K02151]
F751_1160: V-type proton ATPase subunit G [K02152]
F751_3005: putative V-type proton ATPase subunit H [K02144]
F751_3451: V-type proton ATPase 116 kDa subunit a isoform 1 [K02154]
F751_3676: V-type proton ATPase 16 kDa proteolipid subunit [K02155]
F751_3146: putative V-type proton ATPase subunit d [K02146]
F751_3147: V-type proton ATPase subunit d2 [K02146]
F751_2991: hypothetical protein [K02153]
F751_2292: Vesicle-associated membrane protein 713 [K08515]
F751_3324: Putative vesicle-associated membrane protein 726 [K08515]
F751_5844: ADP-ribosylation factor-like protein 8 [K07955]
F751_0114: Vacuolar protein sorting-associated protein 11-like protein [K20179]
F751_2398: Vacuolar protein sorting-associated protein 16-like protein [K20180]
F751_6635: Vacuolar protein sorting-associated protein 18-like protein [K20181]
F751_5204: Vacuolar protein sorting-associated protein 33-like protein [K20182]
F751_6906: Vam6/Vps39-like protein [K20183]
F751_6737: Vacuolar protein sorting-associated protein 41-like protein [K20184]
F751_0341: hypothetical protein [K20822]
F751_1983: Serine/threonine-protein kinase TOR [K07203; EC 2.7.11.1]
F751_5412: Regulatory-associated protein of TOR 1 [K07204]
F751_1139: LST8-like protein [K08266]
F751_5639: Telomere length regulation protein TEL2-like protein [K11137]
F751_3122: hypothetical protein [K20403]
F751_5947: Polyphosphoinositide phosphatase [K22913; EC 3.1.3.-]
F751_6097: Metal transporter Nramp4 [K21398]
F751_6098: Metal transporter Nramp3 [K21398]
F751_1928: Major facilitator superfamily domain-containing protein 8 [K12307]
F751_6858: Niemann-Pick C1 protein [K12385]
F751_1610: Vacuolar protein sorting-associated protein 13A [K19525]
F751_3381: Oxysterol-binding protein-related protein 3B [K20456]
F751_3383: Oxysterol-binding protein-related protein 1C [K20456]
F751_0108: Equilibrative nucleoside transporter 4 [K15014]
F751_0109: Equilibrative nucleoside transporter 4 [K15014]
F751_1239: Peptide transporter PTR5 [K14638]
F751_1467: Peptide transporter PTR1 [K14638]
F751_2129: Peptide transporter PTR1 [K14638]
F751_2650: Cystinosin [K12386]
F751_4684: ATP-binding cassette sub-family B member 9 [K05656]
F751_5316: Cathepsin Z [K08568; EC 3.4.18.1]
F751_5840: Cathepsin Z [K08568; EC 3.4.18.1]
F751_1333: Vacuolar-processing enzyme beta-isozyme [K01369; EC 3.4.22.34]
F751_2864: Beta-galactosidase 17 [K12309; EC 3.2.1.23]
F751_0467: Beta-hexosaminidase subunit alpha [K12373; EC 3.2.1.52]
F751_0805: Beta-mannosidase [K01192; EC 3.2.1.25]
F751_1156: Lysosomal acid lipase/cholesteryl ester hydrolase [K01052; EC 3.1.1.13]
F751_0233: Glyoxylate/hydroxypyruvate reductase A [K14379; EC 3.1.3.2]
F751_3423: N(4)-(beta-N-acetylglucosaminyl)-L-asparaginase [K01444; EC 3.5.1.26]
F751_4187: Proactivator polypeptide [K12382]
F751_3938: Palmitoyl-protein thioesterase 1 [K01074; EC 3.1.2.22]
